# Nucleotide metabolism > pyrimidines

Organism: Manihot esculenta
Source: MapMan bin assignment (MapMan store resource 540)

Nucleotide metabolism > pyrimidines > de novo biosynthesis (11):
- LOC110630206 (carbamoyl-phosphate synthase small chain, chloroplastic)
- LOC110613041 (CTP synthase)
- LOC110604261 (CTP synthase)
- LOC110601749 (dihydroorotate dehydrogenase (quinone), mitochondrial)
- LOC110611991 (CTP synthase)
- LOC110616280 (CTP synthase)
- LOC110614098 (carbamoyl-phosphate synthase large chain, chloroplastic)
- LOC110626560 (uridine 5'-monophosphate synthase)
- LOC110600991 (aspartate carbamoyltransferase 1, chloroplastic)
- LOC110609301 (dihydroorotase, mitochondrial)
- LOC110603917 (CTP synthase)

Nucleotide metabolism > pyrimidines > salvage pathway (4):
- LOC110600854 (uridine kinase-like protein 5)
- LOC110615248 (uridine kinase-like protein 3)
- LOC110602312 (uridine kinase-like protein 1, chloroplastic)
- LOC110621981 (uracil phosphoribosyltransferase)

Nucleotide metabolism > pyrimidines > phosphotransfers (5):
- LOC110599986 (UMP-CMP kinase)
- LOC110606700 (UMP-CMP kinase 3)
- LOC110615996 (UMP-CMP kinase 3)
- LOC110628762 (uridylate kinase)
- LOC110631217 (UMP-CMP kinase 3)

Nucleotide metabolism > pyrimidines > catabolism (11):
LOC110609499 LOC110612911 LOC110601767 LOC110615737 LOC110620548 LOC110605162 LOC110619656 LOC110617610 LOC110630530 LOC110625312 LOC110623541

Identifier: 6.2
Parent bin: Nucleotide metabolism
Child terms with annotated genes: Nucleotide metabolism > pyrimidines > de novo biosynthesis (11); Nucleotide metabolism > pyrimidines > salvage pathway (4); Nucleotide metabolism > pyrimidines > phosphotransfers (5); Nucleotide metabolism > pyrimidines > catabolism (11)
